Organism: Neorhizobium lilium. Proteins placed by automatic annotation (unreviewed entries).

Member: cellulose synthase (UDP-forming) (EC 2.4.1.12). Genes: bcsA (EPK99_15030, A0A444LFN2)
  [(1->4)-beta-D-glucosyl](n) + UDP-alpha-D-glucose = [(1->4)-beta-D-glucosyl](n+1) + UDP + H(+) [RHEA:19929]
Other members. Genes: EPK99_15025 (A0A444LFZ7)

Pathway: bacterial cellulose biosynthesis (glycan metabolism) in Neorhizobium lilium.
